Isopentenyl diphosphate biosynthesis via mevalonate pathway in Staphylococcus carnosus subsp. carnosus TM300

Class: Isoprenoid biosynthesis. Proteins placed by automatic annotation (unreviewed entries).

Other members. Genes: mvaK1 (Sca_0244, B9DKR8), mvaK2 (Sca_0246, B9DKS0)
